Organism: Physcomitrella patens
Source: MossCyc enzyme list, placed on PMN pathways by enzyme name (computationally predicted pathway/genome database)

Reaction steps:
1. sucrose + UDP + H+ => UDP-α-D-glucose + β-D-fructofuranose (EC 2.4.1.13)
   enzyme: sucrose synthase, encoded by Pp3c10_11330, Pp3c5_19770, Pp3c1_33460, Pp3c19_5850
2. UDP-α-D-glucose + diphosphate <=> α-D-glucopyranose 1-phosphate + UTP + H+ (EC 2.7.7.64, 2.7.7.9)
   no enzyme is linked to this step in the database
3. α-D-glucopyranose 1-phosphate <=> D-glucopyranose 6-phosphate (EC 5.4.2.2)
   enzyme: phosphoglucomutase, encoded by Pp3c20_2120, Pp3c25_10350, Pp3c16_20760, Pp3c9_5060, Pp3c15_3340
4. α-D-glucose 6-phosphate <=> β-D-fructofuranose 6-phosphate (EC 5.3.1.9)
   enzyme: glucose-6-phosphate isomerase, encoded by Pp3c6_18070, Pp3c5_3820, Pp3c25_1860, Pp3c27_3970, Pp3c16_3900, Pp3c16_6380
5. β-D-fructofuranose + ATP => H+ + β-D-fructofuranose 6-phosphate + ADP (EC 2.7.1.4)
   enzyme: fructokinase, encoded by Pp3c21_5300, Pp3c6_24560, Pp3c13_6840, Pp3c14_11570, Pp3c27_4840, Pp3c2_29570, Pp3c1_32570, Pp3c22_7170, Pp3c17_7270, Pp3c16_4030
   follows step 1

Genes (25): Pp3c10_11330, Pp3c5_19770, Pp3c1_33460, Pp3c19_5850, Pp3c20_2120, Pp3c25_10350, Pp3c16_20760, Pp3c9_5060, Pp3c15_3340, Pp3c6_18070, Pp3c5_3820, Pp3c25_1860, Pp3c27_3970, Pp3c16_3900, Pp3c16_6380, Pp3c21_5300, Pp3c6_24560, Pp3c13_6840, Pp3c14_11570, Pp3c27_4840, Pp3c2_29570, Pp3c1_32570, Pp3c22_7170, Pp3c17_7270, Pp3c16_4030

This is the pathway sucrose degradation II (sucrose synthase)

Identifier: PWY-3801
Pathway class: Sucrose Degradation
Linked pathways: β-D-fructofuranose 6-phosphate -> glycolysis II (from fructose 6-phosphate)
Expected taxonomic range: Cyanobacteriota; Viridiplantae
Evidence in the reference record: experimental

Summary (from the reference record of this pathway):
Oxygen deprivation is a primary stress in plants subjected to flooding. Under low oxygen tensions, plants modify several aspects of their metabolism, in particular by shifting from respiratory to fermentative energy production. Increased activity of the ethanol fermentation pathway from pyruvate allows reoxidation of NADH produced in glycolysis, thus enabling the plant to generate ATP independent of oxidative phosphorylation [PMID 11787018]. Anaerobic treatment of maize seedling was shown to drastically alter the profile of total protein synthesis. In an anaerobic environment 20 proteins, which account for more than 70% of the total translation, are selectively synthesized [PMID 7418006]. Most of the anaerobic proteins identified were found to be enzymes of glycolysis or sugar-phosphate metabolism: sucrose synthase, aldolase, pyruvate decarboxylase, enolase, glucose-6-phosphate isomerase, glyceraldehyde-3-phosphate dehydrogenase, alcohol dehydrogenase [PMID 12509333]. Under anaerobic conditions, sucrose is mobilized from several other pathways to enter glycolysis via its conversion to glucose and fructose. Whereas in an aerobic environment the end-product of glycolysis: pyruvate, is metabolized into acetyl-CoA and carbon dioxide, under anaerobic conditions, pyruvate is metabolized to form either lactate or ethanol. Evidence suggests that the reduction of pyruvate to lactate by lactate dehydrogenase is a minor pathway. Indeed, the lowering of pH concomitant to lactate accumulation is likely to switch off lactate production whilst activating pyruvate decarboxylase involved in the conversion of pyruvate to acetaldehyde, in turn metabolized to ethanol by alcohol dehydrogenase.
